Peptidoglycan biosynthesis in Cohaesibacter marisflavi

Class: Cell wall biogenesis. Proteins placed by automatic annotation (unreviewed entries).

Member: D-alanine--D-alanine ligase (EC 6.3.2.4). Genes: ddl (SAMN04488056_11051, A0A1I5IXY5)
  2 D-alanine + ATP = D-alanyl-D-alanine + ADP + phosphate + H(+) [RHEA:11224]
Member: UDP-N-acetylmuramate dehydrogenase (EC 1.3.1.98). Genes: murB (SAMN04488056_11050, A0A1I5IYL3)
  UDP-N-acetyl-alpha-D-muramate + NADP(+) = UDP-N-acetyl-3-O-(1-carboxyvinyl)-alpha-D-glucosamine + NADPH + H(+) [RHEA:12248]
Member: glutamate racemase (EC 5.1.1.3). Genes: murI (SAMN04488056_110173, A0A1I5J3U8)
  L-glutamate = D-glutamate [RHEA:12813]
Member: UDP-N-acetylmuramoyl-L-alanine--D-glutamate ligase (EC 6.3.2.9). Genes: murD (SAMN04488056_11046, A0A1I5IXF8)
  UDP-N-acetyl-alpha-D-muramoyl-L-alanine + D-glutamate + ATP = UDP-N-acetyl-alpha-D-muramoyl-L-alanyl-D-glutamate + ADP + phosphate + H(+) [RHEA:16429]
Member: UDP-N-acetylglucosamine 1-carboxyvinyltransferase (EC 2.5.1.7). Genes: murA (SAMN04488056_102589, A0A1I5DFR0)
  phosphoenolpyruvate + UDP-N-acetyl-alpha-D-glucosamine = UDP-N-acetyl-3-O-(1-carboxyvinyl)-alpha-D-glucosamine + phosphate [RHEA:18681]
Member: UDP-N-acetylmuramate--L-alanine ligase (EC 6.3.2.8). Genes: murC (SAMN04488056_11049, A0A1I5IXN8)
  UDP-N-acetyl-alpha-D-muramate + L-alanine + ATP = UDP-N-acetyl-alpha-D-muramoyl-L-alanine + ADP + phosphate + H(+) [RHEA:23372]
Member: UDP-N-acetylmuramoyl-L-alanyl-D-glutamate--2,6-diaminopimelate ligase (EC 6.3.2.13). Genes: murE (SAMN04488056_11043, A0A1I5IYC6)
  UDP-N-acetyl-alpha-D-muramoyl-L-alanyl-D-glutamate + meso-2,6-diaminopimelate + ATP = UDP-N-acetyl-alpha-D-muramoyl-L-alanyl-gamma-D-glutamyl-meso-2,6-diaminopimelate + ADP + phosphate + H(+) [RHEA:23676]
Member: peptidoglycan glycosyltransferase (EC 2.4.99.28). Genes: SAMN04488056_101161 (A0A1I4ZNS7), SAMN04488056_101327 (A0A1I5A2Z8), SAMN04488056_104187 (A0A1I5FSG6), SAMN04488056_11522 (A0A1I5KU80)
  [GlcNAc-(1->4)-Mur2Ac(oyl-L-Ala-gamma-D-Glu-L-Lys-D-Ala-D-Ala)](n)-di-trans,octa-cis-undecaprenyl diphosphate + beta-D-GlcNAc-(1->4)-Mur2Ac(oyl-L-Ala-gamma-D-Glu-L-Lys-D-Ala-D-Ala)-di-trans,octa-cis-undecaprenyl diphosphate = [GlcNAc-(1->4)-Mur2Ac(oyl-L-Ala-gamma-D-Glu-L-Lys-D-Ala-D-Ala)](n+1)-di-trans,octa-cis-undecaprenyl diphosphate + di-trans,octa-cis-undecaprenyl diphosphate + H(+) [RHEA:23708]
Member: UDP-N-acetylmuramoyl-tripeptide--D-alanyl-D-alanine ligase (EC 6.3.2.10). Genes: murF (SAMN04488056_11044, A0A1I5IXP5)
  D-alanyl-D-alanine + UDP-N-acetyl-alpha-D-muramoyl-L-alanyl-gamma-D-glutamyl-meso-2,6-diaminopimelate + ATP = UDP-N-acetyl-alpha-D-muramoyl-L-alanyl-gamma-D-glutamyl-meso-2,6-diaminopimeloyl-D-alanyl-D-alanine + ADP + phosphate + H(+) [RHEA:28374]
Member: phospho-N-acetylmuramoyl-pentapeptide-transferase (EC 2.7.8.13). Genes: mraY (SAMN04488056_11045, A0A1I5IX94)
  UDP-N-acetyl-alpha-D-muramoyl-L-alanyl-gamma-D-glutamyl-meso-2,6-diaminopimeloyl-D-alanyl-D-alanine + di-trans,octa-cis-undecaprenyl phosphate = di-trans,octa-cis-undecaprenyl diphospho-N-acetyl-alpha-D-muramoyl-L-alanyl-D-glutamyl-meso-2,6-diaminopimeloyl-D-alanyl-D-alanine + UMP [RHEA:28386]
Member: undecaprenyldiphospho-muramoylpentapeptide beta-N-acetylglucosaminyltransferase (EC 2.4.1.227). Genes: murG (SAMN04488056_11048, A0A1I5IXM5)
  di-trans,octa-cis-undecaprenyl diphospho-N-acetyl-alpha-D-muramoyl-L-alanyl-D-glutamyl-meso-2,6-diaminopimeloyl-D-alanyl-D-alanine + UDP-N-acetyl-alpha-D-glucosamine = di-trans,octa-cis-undecaprenyl diphospho-[N-acetyl-alpha-D-glucosaminyl-(1->4)]-N-acetyl-alpha-D-muramoyl-L-alanyl-D-glutamyl-meso-2,6-diaminopimeloyl-D-alanyl-D-alanine + UDP + H(+) [RHEA:31227]
Other members. Genes: SAMN04488056_101629 (A0A1I5AVQ8), SAMN04488056_101678 (A0A1I5B1G5), SAMN04488056_102462 (A0A1I5D3G9), SAMN04488056_103244 (A0A1I5ELN6), SAMN04488056_104279 (A0A1I5FZT5), SAMN04488056_104280 (A0A1I5FZV3), murJ (SAMN04488056_105181, A0A1I5GU63), SAMN04488056_10731 (A0A1I5HNP9), SAMN04488056_1089 (A0A1I5I3Y4), SAMN04488056_10924 (A0A1I5IIQ0), SAMN04488056_11010 (A0A1I5IVK8)
